A KEGG organism pathway
Organism: Shewanella yunxiaonensis (Prokaryotes > Bacteria > other Gammaproteobacteria > Shewanella)
Derived from the reference map by orthology, which does not show that the pathway is active here.

[Genes]
- htpG (KDN34_06265): molecular chaperone HtpG [K04079]
- KDN34_06945: Hsp20/alpha crystallin family protein [K13993]

This pathway is Protein processing in endoplasmic reticulum - Shewanella yunxiaonensis.
KEGG pathway syk04141
Class: Genetic Information Processing > Folding, sorting and degradation
